L-threonine biosynthesis in Planktothrix paucivesiculata PCC 9631

Class: Amino-acid biosynthesis. Proteins placed by automatic annotation (unreviewed entries).

Sub-pathway: L-threonine from L-aspartate
Step 1 of 5: aspartate kinase (EC 2.7.2.4). Genes: PL9631_660045 (A0A7Z9E2K7)
  L-aspartate + ATP = 4-phospho-L-aspartate + ADP [RHEA:23776]
Step 2 of 5: aspartate-semialdehyde dehydrogenase (EC 1.2.1.11). Genes: asd (PL9631_90022, A0A7Z9BXZ1)
  L-aspartate 4-semialdehyde + phosphate + NADP(+) = 4-phospho-L-aspartate + NADPH + H(+) [RHEA:24284]
Step 3 of 5: homoserine dehydrogenase (EC 1.1.1.3). Genes: hom (PL9631_710072, A0A7Z9BVD7)
  L-homoserine + NADP(+) = L-aspartate 4-semialdehyde + NADPH + H(+) [RHEA:15761]
Step 4 of 5: homoserine kinase (EC 2.7.1.39). Genes: thrB (PL9631_1030061, A0A7Z9BM66)
  L-homoserine + ATP = O-phospho-L-homoserine + ADP + H(+) [RHEA:13985]
Step 5 of 5: threonine synthase (EC 4.2.3.1). Genes: thrC (PL9631_120076, A0A7Z9BJG7)
  O-phospho-L-homoserine + H2O = L-threonine + phosphate [RHEA:10840]
